Protein export - Chlamydia pecorum PV3056/3
KEGG pathway cpeo03060
Organism: Chlamydia pecorum PV3056/3 (Prokaryotes > Bacteria > Chlamydiota > Chlamydia)
Derived from the reference map by orthology, which does not show that the pathway is active here.
Class: Genetic Information Processing > Folding, sorting and degradation

Genes
  secY (CPE1_0114): preprotein translocase subunit SecY [K03076]
  secE (CPE1_0662): preprotein translocase, SecE subunit [K03073]
  secG (CPE1_0309): preprotein translocase, SecG subunit [K03075]
  secD_secF (CPE1_0183): bifunctional preprotein translocase subunit SecD/SecF [K12257]
  yajC (CPE1_0839): preprotein translocase, YajC subunit [K03210]
  CPE1_0457: putative inner membrane protein [K03217]
  secA (CPE1_0884): preprotein translocase, SecA subunit [K03070; EC 7.4.2.8]
  ffh (CPE1_0623): signal recognition particle protein [K03106; EC 3.6.5.4]
  ftsY (CPE1_0757): signal recognition particle-docking protein [K03110]
  CPE1_0628: signal peptidase I [K03100; EC 3.4.21.89]
  lspA (CPE1_0215): lipoprotein signal peptidase [K03101; EC 3.4.23.36]
